Lyases: other lyases (EC 4.99) in the metabolic network rhea_SACS2 of Saccharolobus solfataricus (strain ATCC 35092 / DSM 1617 / JCM 11322 / P2) (Sulfolobus solfataricus)

- sirohydrochlorin cobaltochelatase: Cobalt-sirohydrochlorin <=> 6 H(+) + sirohydrochlorin + Co(2+) [generic compartment 1]. Genes: SSO_RS02055. EC 4.99.1.3
